EMBL GEMs Bacillus cellulosilyticus DSM 2522: genome-scale metabolic model of Bacillus cellulosilyticus DSM 2522
Built automatically with CarveMe from the RefSeq genome (Machado et al. 2018, PMID 30192979).

The model has 1366 reactions, 997 metabolites and 769 genes. Metabolites by compartment: cytosol 715, extracellular space 161, periplasm 121.
The model file names no subsystems; reactions are grouped by the subsystem or pathway that their identifiers have in BiGG, VMH, KEGG or MetaCyc, so a group may be only a fragment of its pathway.

Subsystems (reactions, genes):
- Exchange and demand reactions: 163, 0
- Cofactor and Prosthetic Group Biosynthesis: 106, 100
- Nucleotide Salvage Pathway: 91, 63
- Transport: 86, 79
- Alternate Carbon Metabolism: 75, 65
- Cell Envelope Biosynthesis: 73, 42
- Transport, Inner Membrane: 64, 36
- Glycerophospholipid metabolism: 59, 16
- Transport, Outer Membrane Porin: 54, 3
- Membrane Lipid Metabolism: 37, 11
- Transport, extracellular: 32, 21
- Inorganic Ion Transport and Metabolism: 25, 10
- Arginine and proline metabolism: 24, 26
- Methionine Metabolism: 22, 15
- Valine, leucine, and isoleucine metabolism: 19, 16
- Purine and Pyrimidine Biosynthesis: 19, 20
- Glycolysis / Gluconeogenesis: 19, 24
- Tyrosine, Tryptophan, and Phenylalanine Metabolism: 19, 22
- Amino acids and related molecules: 17, 16
- Reactions with no subsystem: 17, 15
- Cysteine Metabolism: 13, 16
- Threonine and Lysine Metabolism: 13, 20
- Transport, Outer Membrane: 12, 2
- Murein Recycling: 11, 8
- Folate Metabolism: 11, 7
- Murein Biosynthesis: 11, 5
- Nucleotides and nucleic acids: 10, 7
- Glycine and Serine Metabolism: 10, 13
- Citric Acid Cycle: 9, 16
- Nitrogen metabolism: 9, 6
- Carbohydrates and related molecules: 9, 9
- Pentose phosphate pathway: 9, 8
- Oxidative Phosphorylation: 9, 12
- Pyruvate metabolism: 8, 6
- Lipids: 7, 12
- Vitamins and Cofactor Biosynthesis: 7, 7
- Alanine and Aspartate Metabolism: 7, 9
- Histidine metabolism: 7, 8
- Valine, leucine and isoleucine degradation: 7, 7
- Galactose metabolism: 6, 4
- Amino Acid Metabolism: 6, 6
- Xylan Metabolism: 6, 3
- Aromatic Compounds Degradation, B Ketoadipate pathway: 5, 2
- 4 hydroxyphenylacetate catabolism: 5, 2
- NAD Metabolism: 5, 4
- Coenzymes and prosthetic groups: 4, 4
- Methylglyoxal Metabolism: 4, 8
- Pyrimidine metabolism: 4, 3
- Fatty acid synthesis: 4, 6
- Anaplerotic Reactions: 4, 5
- Glycolysis: 3, 2
- Fatty Acid Degradation: 3, 5
- Lysine biosynthesis: 3, 2
- Nucleotide Metabolism: 3, 3
- Sulfur metabolism: 3, 1
- Butanoate metabolism: 3, 4
- Purine metabolism: 3, 3
- Pyrimidine catabolism: 3, 2
- Fatty acid activation: 3, 1
- Membrane bioenergetics: 3, 4
- Glutamate metabolism: 3, 4
- Glyoxylate Metabolism: 3, 2
- Central Metabolism: 3, 5
- Mannan Metabolism: 3, 1
- PHAs Metabolism: 2, 1
- Propanoate metabolism: 2, 2
- Nucleotides: 2, 2
- Glycerolipid metabolism: 2, 3
- Glycine, serine and threonine metabolism: 2, 2
- Starch and sucrose metabolism: 2, 2
- Aromatic Compound degradation: 2, 1
- Other Amino Acid Metabolism: 2, 1
- Folate biosynthesis: 2, 2
- Riboflavin metabolism: 2, 2
- Energy Metabolism: 2, 3
- Fatty Acid Metabolism: 2, 0
- Fructose and mannose metabolism: 2, 2
- Glucan Metabolism: 2, 2
- Tyrosine metabolism: 2, 1
- Laminarine Metabolism: 2, 2
- Biomass and maintenance functions: 2, 4
- TCA cycle: 2, 3
- Gluconeogenesis: 2, 0
- Glycine, serine, alanine, and threonine metabolism: 2, 1
- Carbohydrate Metabolism: 1, 0
- Vitamins & Cofactor Biosynthesis: 1, 1
- Alternate Carbon, Butanediol Metabolism: 1, 3
- Pyruvate Met: 1, 2
- Purine metabolism (De novo): 1, 2
- Stickland Reaction: 1, 1
- ATP-driven transport: 1, 0
- Cellulose Metabolism: 1, 1
- Other function: 1, 1
- Phosphate and sulfur: 1, 0
- Respiratory chain: 1, 0
- One carbon pool by folate: 1, 2
- Glyoxylate and dicarboxylate metabolism: 1, 1
- Citrate cycle (TCA cycle): 1, 1
- Fatty acid elongation: 1, 6
- Channel-type facilitator: 1, 6
- Inositol phosphate metabolism: 1, 0
- 1 2 Propanediol Catabolism: 1, 1
- Inositol Metabolism: 1, 1
- Respiration: 1, 1
- Redox Metabolism: 1, 1
- Pentose and glucuronate interconversions: 1, 1
- Alanine, aspartate and glutamate metabolism: 1, 0
- Oxidoreduction of electron transfer metabolites: 1, 1
- SUCC transport: 1, 1
- Lipopolysaccharide biosynthesis: 1, 1
- Cofactor and Prosthetic Group Metabolism: 1, 4
- Thiamine metabolism: 1, 1
- Tryptophan metabolism: 1, 2
- Aminosugar metabolism: 1, 1
- UREA CYCLE: 1, 0

Biomass reaction Biomass reaction: 0.000215957 10-Formyltetrahydrofolate + 0.497466 L-Alanine + 0.000215957 S-Adenosyl-L-methionine + 0.286451 L-Arginine + 0.233442 L-Asparagine + 0.233442 L-Aspartate + 52.4155 ATP + 0.00504062 Calcium + 0.00504062 Chloride + 0.000557809 Coenzyme A + 9.68419e-05 Co2+ + 0.129292 CTP + 0.000686609 Cu2+ + 0.0886878 L-Cysteine + 0.0253397 DATP + 0.0261638 DCTP + 0.0261638 DGTP + 0.0253397 DTTP + 0.000215957 Flavin adenine dinucleotide oxidized + 0.00650293 Fe2+ + 0.00756142 Fe3+ + 0.254849 L-Glutamine + 0.254849 L-Glutamate + 0.59329 Glycine + 0.208303 GTP + 47.0666 H2O + 0.0917461 L-Histidine + 0.281354 L-Isoleucine + 0.189029 Potassium + 0.436303 L-Leucine + 0.332324 L-Lysine + 0.148832 L-Methionine + 0.00840103 Magnesium + 0.000215957 5,10-Methylenetetrahydrofolate + 0.000669178 Mn2+ + 9.68419e-05 Menaquinol 8 + 0.00177318 Nicotinamide adenine dinucleotide + 0.000432883 Nicotinamide adenine dinucleotide phosphate + 0.179414 L-Phenylalanine + 0.214074 L-Proline + 0.000215957 Pyridoxal 5'-phosphate + 0.000215957 Riboflavin + 0.208977 L-Serine + 0.004201 Sulfate + 0.000215957 5,6,7,8-Tetrahydrofolate + 0.000215957 Thiamine diphosphate + 0.245675 L-Threonine + 0.0550478 L-Tryptophan + 0.133541 L-Tyrosine + 0.0968419 Undecaprenyl-diphospho-N-acetylmuramoyl-(N-acetylglucosamine)-L-ala-D-glu-meso-2,6-diaminopimeloyl-D-ala-D-ala + 0.139553 UTP + 0.409798 L-Valine + 0.000330231 Zinc => 52.2462 ADP + 52.2462 H+ + 52.242 Phosphate + 0.749462 Diphosphate